AMP biosynthesis via salvage pathway in Psychrobacter urativorans

Class: Purine metabolism. Proteins placed by automatic annotation (unreviewed entries).

Sub-pathway: AMP from ADP
Step 1 of 1: adenylate kinase (EC 2.7.4.3). Genes: adk (AOC03_02975, A0A0M3V8M0)
  AMP + ATP = 2 ADP [RHEA:12973]
